Organism: Bernardetia litoralis DSM 6794. Proteins placed by automatic annotation (unreviewed entries).

Other members. Genes: Fleli_3889 (I4AQF8)

Pathway: protein lipoylation via exogenous pathway (protein modification) in Bernardetia litoralis DSM 6794.
